D-alanine biosynthesis in Bifidobacterium aerophilum

Class: Amino-acid biosynthesis. Proteins placed by automatic annotation (unreviewed entries).

Sub-pathway: D-alanine from L-alanine
Step 1 of 1: alanine racemase (EC 5.1.1.1). Genes: alr (GFD25_00065, A0A6N9Z1P3)
  L-alanine = D-alanine [RHEA:20249]
